Fatty acid beta-oxidation in Paecilomyces variotii No. 5

Class: Lipid metabolism. Proteins placed by automatic annotation (unreviewed entries).

Member: enoyl-CoA hydratase 2 (EC 4.2.1.119); (3R)-hydroxyacyl-CoA dehydrogenase (EC 1.1.1.n12). Genes: PVAR5_3026 (V5HX30)
  a (3R)-3-hydroxyacyl-CoA = a (2E)-enoyl-CoA + H2O [RHEA:26526]
  a (3R)-3-hydroxyacyl-CoA + NAD(+) = a 3-oxoacyl-CoA + NADH + H(+) [RHEA:32711]
Other members. Genes: PVAR5_6125 (V5I343)
